Streptomyces albireticuli SMD11

Carbohydrate-active enzymes of this genome, by CAZy family (locus or protein name [GenBank protein]).
Taxonomy ID: 1940
Lineage: cellular organisms; Bacteria; Bacillati; Actinomycetota; Actinomycetes; Kitasatosporales; Streptomycetaceae; Streptomyces
Glycoside Hydrolases (GH) in 73 proteins; GlycosylTransferases (GT) in 61 proteins; Polysaccharide Lyases (PL) in 2 proteins; Carbohydrate Esterases (CE) in 5 proteins; Auxiliary Activitys (AA) in 2 proteins; Carbohydrate-Binding Modules (CBM) in 29 proteins

GH1
  SMD11_4385 (BglB) [ARZ69988.1]
GH2
  SMD11_0725 (LacZ) [ARZ66391.1]
GH3
  SMD11_2300 [ARZ67951.1]
GH4
  SMD11_4610 (fragment) [ARZ70207.1]
  SMD11_4474 [ARZ70075.1]
GH5
  SMD11_0766 [ARZ66432.1]
  SMD11_2261 [ARZ67912.1]
GH6
  SMD11_6013 [ARZ71589.1]
  SMD11_4356 [ARZ69962.1]
GH13
  SMD11_2125 (TreS) [ARZ67777.1]
  SMD11_2124 (GlgE) [ARZ67776.1]
  SMD11_1499 (TreY) [ARZ67160.1]
  SMD11_4842 [ARZ70435.1]
  SMD11_4848 (fragment) [ARZ70441.1]
  SMD11_4846 [ARZ70439.1]
GH15
  SMD11_5231 [ARZ70820.1]
  SMD11_5164 [ARZ70756.1]
GH16
  SMD11_5763 [ARZ71339.1]
GH18
  SMD11_0795 [ARZ66461.1]
  SMD11_6317 [ARZ71893.1]
  SMD11_5646 [ARZ71225.1]
GH18+CBM5
  SMD11_5576 [ARZ71155.1]
GH20
  SMD11_2659 [ARZ68308.1]
  SMD11_4261 [ARZ69869.1]
  SMD11_4397 [ARZ69999.1]
GH23
  SMD11_2976 [ARZ68623.1]
GH25
  SMD11_2243 [ARZ67894.1]
GH31
  SMD11_5697 [ARZ71276.1]
GH33
  SMD11_1190 [ARZ66851.1]
GH38
  SMD11_0768 [ARZ66434.1]
GH39
  SMD11_5944 [ARZ71520.1]
  SMD11_5297 [ARZ70886.1]
GH46
  SMD11_1083 (CsN) [ARZ66746.1]
GH47
  SMD11_0332 [ARZ65998.1]
GH55
  SMD11_1415 (fragment) [ARZ67076.1]
GH65
  SMD11_1062 [ARZ66726.1]
  SMD11_5978 [ARZ71554.1]
GH77
  SMD11_4484 (MalQ) [ARZ70085.1]
GH84+CBM32
  SMD11_4482 (HyA) [ARZ70083.1]
GH85
  SMD11_0767 [ARZ66433.1]
GH89
  SMD11_4034 [ARZ69647.1]
GH89+CBM108
  SMD11_4853 [ARZ70446.1]
GH92
  SMD11_0816 [ARZ66482.1]
GH101
  SMD11_5036 (EngbF) [ARZ70629.1]
GH109
  SMD11_6029 [ARZ71605.1]
GH113
  SMD11_5030 [ARZ70623.1]
GH114
  SMD11_5927 [ARZ71503.1]
GH135
  SMD11_5926 [ARZ71502.1]
GH171
  SMD11_5322 [ARZ70911.1]
GH176
  SMD11_1792 [ARZ67453.1]
GH178
  SMD11_4774 [ARZ70367.1]
GH184
  SMD11_2424 [ARZ68073.1]
  SMD11_3561 [ARZ69194.1]
  SMD11_0198 [ARZ65864.1]
GHnc
  SMD11_0132 (fragment) [ARZ65798.1]
  SMD11_0561 [ARZ66227.1]
  SMD11_2497 [ARZ68146.1]
  SMD11_5192 [ARZ70784.1]
  SMD11_5662 [ARZ71241.1]
  SMD11_4097 [ARZ69709.1]
  SMD11_7054 [ARZ72630.1]
GHnc+CBM50
  SMD11_4111 [ARZ69723.1]
  SMD11_4112 [ARZ69724.1]
GT1
  SMD11_1647 (ErycIII) [ARZ67308.1]
  SMD11_1669 (AvebI) [ARZ67330.1]
  SMD11_1491 [ARZ67152.1]
  SMD11_0275 [ARZ65941.1]
  SMD11_6659 [ARZ72235.1]
  SMD11_6727 [ARZ72303.1]
  SMD11_6578 [ARZ72154.1]
GT2
  SMD11_0060 (fragment) [ARZ65728.1]
  SMD11_0061 (fragment) [ARZ65729.1]
  SMD11_2622 [ARZ68271.1]
  SMD11_0634 [ARZ66300.1]
  SMD11_0596 [ARZ66262.1]
  SMD11_4600 [ARZ70197.1]
  SMD11_5301 [ARZ70890.1]
  SMD11_4526 [ARZ70125.1]
  SMD11_5027 [ARZ70620.1]
  SMD11_4231 [ARZ69839.1]
  SMD11_3621 [ARZ69253.1]
  SMD11_5652 (fragment) [ARZ71231.1]
  SMD11_4180 [ARZ69791.1]
  SMD11_6503 [ARZ72079.1]
  SMD11_7010 [ARZ72586.1]
  SMD11_4358 [ARZ69964.1]
  SMD11_4602 [ARZ70199.1]
  SMD11_6012 [ARZ71588.1]
  SMD11_4225 [ARZ69833.1]
GT4
  SMD11_2380 [ARZ68029.1]
  SMD11_2658 [ARZ68307.1]
  SMD11_2898 [ARZ68545.1]
  SMD11_0234 [ARZ65900.1]
  SMD11_5773 [ARZ71349.1]
  SMD11_5250 [ARZ70839.1]
  SMD11_3862 [ARZ69477.1]
  SMD11_5921 [ARZ71497.1]
  SMD11_5227 (fragment) [ARZ70816.1]
  SMD11_5509 (PimA) [ARZ71088.1]
  SMD11_3863 [ARZ69478.1]
  SMD11_6884 [ARZ72460.1]
  SMD11_4772 [ARZ70365.1]
  SMD11_4230 [ARZ69838.1]
  SMD11_4923 (PimB) [ARZ70516.1]
GT20
  SMD11_2842 (OtsA) [ARZ68490.1]
GT28
  SMD11_4970 (MurG) [ARZ70563.1]
  SMD11_3629 (MurG) [ARZ69261.1]
GT35
  SMD11_2122 [ARZ67774.1]
GT39
  SMD11_4062 [ARZ69675.1]
GT51
  SMD11_3420 [ARZ69056.1]
  SMD11_2177 [ARZ67829.1]
  SMD11_2489 [ARZ68138.1]
  SMD11_3165 [ARZ68808.1]
  SMD11_1519 [ARZ67180.1]
  SMD11_4317 [ARZ69923.1]
GT81
  SMD11_2841 [ARZ68489.1]
GT87
  SMD11_4751 (fragment) [ARZ70344.1]
GT119
  SMD11_4969 (FtsW) [ARZ70562.1]
  SMD11_4538 (RodA) [ARZ70137.1]
  SMD11_3466 [ARZ69100.1]
  SMD11_5666 [ARZ71245.1]
GTnc
  SMD11_1105 [ARZ66768.1]
  SMD11_5300 [ARZ70889.1]
  SMD11_4192 [ARZ69803.1]
PL6
  SMD11_6237 [ARZ71813.1]
PL8
  SMD11_2031 [ARZ67683.1]
CE4
  SMD11_0791 [ARZ66457.1]
  SMD11_2230 [ARZ67881.1]
CE9
  SMD11_2849 [ARZ68497.1]
CE14
  SMD11_2437 [ARZ68086.1]
  SMD11_2537 [ARZ68186.1]
AA10
  SMD11_4373 (CpbD) [ARZ69976.1]
  SMD11_6270 (CpbD) [ARZ71846.1]
CBM2+GH18
  SMD11_2201 [ARZ67853.1]
  SMD11_6271 [ARZ71847.1]
CBM12+GH19
  SMD11_6185 [ARZ71761.1]
CBM13
  SMD11_2483 [ARZ68132.1]
  SMD11_2138 [ARZ67790.1]
  SMD11_0411 [ARZ66077.1]
  SMD11_6103 [ARZ71679.1]
  SMD11_6874 [ARZ72450.1]
  SMD11_3530 [ARZ69163.1]
  SMD11_6182 [ARZ71758.1]
  SMD11_6546 [ARZ72122.1]
  SMD11_6183 [ARZ71759.1]
CBM16+GH18
  SMD11_2519 [ARZ68168.1]
CBM35
  SMD11_2852 [ARZ68500.1]
CBM48+GH13
  SMD11_1502 (TreZ) [ARZ67163.1]
  SMD11_2117 (TreX) [ARZ67769.1]
  SMD11_1498 (TreX) [ARZ67159.1]
  SMD11_2127 (GlgB) [ARZ67779.1]
  SMD11_4847 (fragment) [ARZ70440.1]
CBM50
  SMD11_1399 [ARZ67060.1]
  SMD11_6742 [ARZ72318.1]
CBM92
  SMD11_6539 [ARZ72115.1]
CBMnc
  SMD11_6169 (fragment) [ARZ71745.1]
CBMnc+GH92
  SMD11_1557 [ARZ67218.1]